Organism: Cellulomonas biazotea. Proteins placed by automatic annotation (unreviewed entries).

Other members. Genes: CBZ_27350 (A0A402DU45)

Pathway: acetoin degradation (ketone degradation) in Cellulomonas biazotea.
